Organism: Cyanobacterium aponinum PCC 10605, genome GCF_000317675.1 (Cyanobacteriota); 4 of 8 orthologous groups of one pathway present.

- dxs, Deoxyxylulose-5-phosphate synthase (COG1154; EC 2.2.1.7): CYAN10605_RS00370 (WP_015217964.1, 638 aa)
- pdxA, 4-hydroxy-L-threonine phosphate dehydrogenase PdxA (COG1995; EC 1.1.1.262): CYAN10605_RS14750 (WP_015220745.1, 345 aa)
- pdxJ, Pyridoxine 5'-phosphate synthase PdxJ (COG0854; EC 2.6.99.2): CYAN10605_RS10650 (WP_015219946.1, 240 aa)
- pdxH, Pyridoxine/pyridoxamine 5'-phosphate oxidase (COG0259; EC 1.4.3.5): CYAN10605_RS01495 (WP_015218170.1, 212 aa), CYAN10605_RS10480 (WP_015219911.1, 214 aa)
Not found in this genome: PdxB (COG1052), pdxK (COG2240), SNZ1 (COG0214), SNZ2 (COG0311)

Pathway or system: Pyridoxal phosphate biosynthesis.
